Chitinophaga pinensis DSM 2588
==============================

Carbohydrate-active enzymes of this genome, by CAZy family (locus or protein name [GenBank protein]).
Taxonomy ID: 485918
Lineage: cellular organisms; Bacteria; Pseudomonadati; FCB group; Bacteroidota/Chlorobiota group; Bacteroidota; Chitinophagia; Chitinophagales; Chitinophagaceae; Chitinophaga; Chitinophaga pinensis
Glycoside Hydrolases (GH) in 203 proteins; GlycosylTransferases (GT) in 74 proteins; Polysaccharide Lyases (PL) in 11 proteins; Carbohydrate Esterases (CE) in 13 proteins; Carbohydrate-Binding Modules (CBM) in 51 proteins

GH1 (1): Cpin_1838 [ACU59334.1]
GH2 (16): Cpin_0022 [ACU57531.1]; Cpin_0061 [ACU57567.1]; Cpin_0106 [ACU57609.1]; Cpin_0134 [ACU57637.1]; Cpin_1750 [ACU59246.1]; Cpin_1810 [ACU59306.1]; Cpin_2275 [ACU59766.1]; Cpin_2605 [ACU60088.1]; Cpin_2720 [ACU60200.1]; Cpin_3194 [ACU60661.1]; Cpin_3794 [ACU61256.1]; Cpin_6173 [ACU63581.1]; Cpin_7055 [ACU64456.1]; Cpin_6171 [ACU63579.1]; Cpin_2734 [ACU60213.1]; Cpin_2469 [ACU59957.1]
GH2+CBM32 (2): Cpin_4811 [ACU62245.1]; Cpin_2861 [ACU60340.1]
GH3 (4): Cpin_0323 [ACU57822.1]; Cpin_2862 [ACU60341.1]; Cpin_0839 [ACU58337.1]; Cpin_1816 [ACU59312.1]
GH5 (5): Cpin_1465 [ACU58962.1]; Cpin_2851 [ACU60330.1]; Cpin_6252 [ACU63658.1]; Cpin_5390 [ACU62820.1]; Cpin_4289 [ACU61738.1]
GH5+CBM32+CBM96 (1): Cpin_2009 [ACU59504.1]
GH5+CBM6 (1): Cpin_4149 [ACU61608.1]
GH5+CBM92+GH18+CBM92 (1): bimodular endo-β-1,6-glucanase / chitinase (Cpin_2580; CpGlu5N; CpChi18; CpCBM92A; CpCBM92B) [ACU60063.1]
GH9 (1): Cpin_5748 [ACU63169.1]
GH9+CEnc (1): Cpin_6813 [ACU64214.1]
GH10 (1): Cpin_4240 (probable fragment) [ACU61694.1]
GH13 (6): Cpin_2176 [ACU59668.1]; Cpin_2573 [ACU60056.1]; Cpin_2575 [ACU60058.1]; Cpin_5089 [ACU62521.1]; Cpin_5642 [ACU63066.1]; Cpin_5769 [ACU63190.1]
GH15 (2): Cpin_2805 [ACU60284.1]; Cpin_4023 [ACU61484.1]
GH16 (2): Cpin_6737 [ACU64138.1]; Cpin_4126 [ACU61585.1]
GH16+CBM32 (1): Cpin_5116 [ACU62548.1]
GH16+CBM32+GH16+CBM32+CBM32 (1): Cpin_4909 [ACU62343.1]
GH16+CBM6 (1): β-1,3-glucanase (CpGlu16A; Cpin_2187) [ACU59679.1]
GH16+CBM92 (1): Cpin_5109 / CpCBM92E [ACU62541.1]
GH18 (1): Cpin_3919 [ACU61381.1]
GH18+CBM32+CBM6+CBM32 (1): Cpin_3805 [ACU61267.1]
GH18+CBM6 (1): exo-chitinase (CpChiB; Cpin_2186) [ACU59678.1]
GH18+GH18+CBM5+CBM5 (1): multimodular chitinase and exo-chitinase (CpChiA; CpChiC; Cpin_2184) [ACU59676.1]
GH19 (1): Cpin_5850 [ACU63269.1]
GH19+CBM5+CBM5 (1): Cpin_5553 [ACU62980.1]
GH20 (6): Cpin_5260 [ACU62691.1]; Cpin_4994 [ACU62427.1]; Cpin_3944 [ACU61406.1]; Cpin_1487 [ACU58984.1]; Cpin_1798 [ACU59294.1]; Cpin_1915 [ACU59411.1]
GH23 (2): Cpin_2304 [ACU59795.1]; Cpin_1334 [ACU58832.1]
GH24 (1): Cpin_5913 [ACU63331.1]
GH25 (1): Cpin_0797 [ACU58295.1]
GH26 (1): Cpin_5393 [ACU62823.1]
GH27 (1): β-L-arabinopyranosidase (CpArap27;Cpin_5740) [ACU63161.1]
GH28 (1): Cpin_5903 [ACU63321.1]
GH29 (9): Cpin_1483 [ACU58980.1]; Cpin_1916 [ACU59412.1]; Cpin_4241 [ACU61695.1]; Cpin_6474 [ACU63878.1]; Cpin_6806 [ACU64207.1]; Cpin_7054 [ACU64455.1]; Cpin_6558 [ACU63962.1]; Cpin_3264 [ACU60731.1]; Cpin_2596 [ACU60079.1]
GH30 (4): Cpin_3590 [ACU61053.1]; Cpin_4557 [ACU61999.1]; Cpin_6735 [ACU64136.1]; Cpin_6736 [ACU64137.1]
GH30+CBM92 (1): endo-β-1,6-glucanase (Cpin_4356; CpGlu30A; CpCBM92C) [ACU61803.1]
GH31 (2): Cpin_3099 [ACU60568.1]; Cpin_5548 [ACU62975.1]
GH32 (1): Cpin_3269 [ACU60736.1]
GH33 (1): neuraminidase [ACU64580.1]
GH35 (3): Cpin_4556 [ACU61998.1]; Cpin_5411 [ACU62840.1]; Cpin_4843 [ACU62277.1]
GH36 (3): Cpin_5645 [ACU63069.1]; Cpin_5646 [ACU63070.1]; 644965765 [ACU61058.1]
GH37 (1): Cpin_5070 [ACU62502.1]
GH38 (1): Cpin_4822 [ACU62256.1]
GH39 (2): Cpin_5150 [ACU62582.1]; Cpin_7193 [ACU64593.1]
GH43 (11): Cpin_0353 [ACU57852.1]; Cpin_1751 [ACU59247.1]; Cpin_1805 [ACU59301.1]; Cpin_2482 [ACU59970.1]; Cpin_3438 [ACU60905.1]; α-L-arabinofuranosidase (Cpin_4501) [ACU61943.1]; Cpin_4606 [ACU62047.1]; Cpin_6022 [ACU63436.1]; Cpin_6730 [ACU64131.1]; Cpin_4846 [ACU62280.1]; Cpin_2847 [ACU60326.1]
GH43+CBM13 (2): Cpin_6159 [ACU63567.1]; Cpin_2866 [ACU60345.1]
GH43+CBM6 (1): Cpin_2971 [ACU60448.1]
GH43+CBM91 (3): Cpin_2114 [ACU59607.1]; Cpin_6044 [ACU63456.1]; Cpin_5511 [ACU62940.1]
GH47 (1): Cpin_5607 [ACU63033.1]
GH51 (5): Cpin_2249 [ACU59740.1]; Cpin_4945 [ACU62378.1]; Cpin_6365 [ACU63769.1]; Cpin_5739 [ACU63160.1]; Cpin_5217 [ACU62648.1]
GH53 (1): Cpin_6169 [ACU63577.1]
GH55 (1): Cpin_5709 [ACU63131.1]
GH64+CBM6 (1): laminarin endo-β-1,3-glucosidase (Cpin_3536; CpGlu64A) [ACU61000.1]
GH65 (1): Cpin_5087 [ACU62519.1]
GH73 (1): Cpin_1218 [ACU58716.1]
GH73+CBM50+CBM50 (1): Cpin_6909 [ACU64310.1]
GH76 (4): Cpin_3651 [ACU61113.1]; Cpin_5519 [ACU62948.1]; Cpin_5961 [ACU63379.1]; Cpin_1592 [ACU59088.1]
GH76+CBM13 (1): Cpin_2725 [ACU60204.1]
GH78 (5): Cpin_1729 [ACU59225.1]; Cpin_1811 [ACU59307.1]; Cpin_2737 [ACU60216.1]; Cpin_4188 [ACU61645.1]; Cpin_6131 [ACU63540.1]
GH78+GH33 (1): Cpin_1807 [ACU59303.1]
GH81+CBM32+GH81+CBM32 (1): Cpin_2796 [ACU60275.1]
GH84 (1): Cpin_5708 [ACU63130.1]
GH87+CBM9+CBM9 (1): Cpin_4979 [ACU62412.1]
GH88 (1): Cpin_6823 [ACU64224.1]
GH89 (1): Cpin_3125 [ACU60593.1]
GH92 (9): Cpin_0965 [ACU58463.1]; Cpin_1457 [ACU58954.1]; Cpin_1744 [ACU59240.1]; Cpin_4820 [ACU62254.1]; Cpin_4827 [ACU62261.1]; Cpin_5632 [ACU63056.1]; Cpin_6816 [ACU64217.1]; Cpin_3976 [ACU61438.1]; Cpin_2956 [ACU60434.1]
GH95 (3): Cpin_5543 [ACU62970.1]; Cpin_7192 [ACU64592.1]; Cpin_6800 [ACU64201.1]
GH97 (2): Cpin_5410 [ACU62839.1]; Cpin_5767 [ACU63188.1]
GH99 (1): 644968214 [ACU63492.1]
GH105 (3): Cpin_1578 [ACU59074.1]; Cpin_5505 [ACU62934.1]; Cpin_5409 [ACU62838.1]
GH106 (1): Cpin_3297 [ACU60764.1]
GH106+GH137 (1): Cpin_1809 [ACU59305.1]
GH109 (2): Cpin_5867 [ACU63285.1]; Cpin_6559 [ACU63963.1]
GH110 (1): Cpin_4392 [ACU61838.1]
GH115 (1): Cpin_4845 [ACU62279.1]
GH123 (1): Cpin_1088 [ACU58586.1]
GH125 (1): Cpin_1069 [ACU58567.1]
GH127 (4): Cpin_2738 [ACU60217.1]; Cpin_7232 [ACU64632.1]; Cpin_4996 [ACU62429.1]; Cpin_5347 [ACU62778.1]
GH128 (1): Cpin_7153 [ACU64554.1]
GH130 (3): Cpin_5397 [ACU62827.1]; Cpin_6158 [ACU63566.1]; 644967748 [ACU63031.1]
GH140 (1): Cpin_1804 [ACU59300.1]
GH141 (1): Cpin_2736 [ACU60215.1]
GH142 (1): 644964001 [ACU59309.1]
GH143 (1): Cpin_1806 [ACU59302.1]
GH144 (1): endo-β-1,2-glucanase (CpSGL; Cpin_6279) [WP_044220121.1]
GH146 (1): Cpin_4617 [ACU62058.1]
GH147 (1): 644968300 [ACU63578.1]
GH154 (1): Cpin_6822 [ACU64223.1]
GH158 (1): Cpin_3129 [ACU60597.1]
GH163 (1): Cpin_2251 [ACU59742.1]
GH171 (1): Cpin_2120 [ACU59613.1]
GH172 (1): Cpin_1790 [ACU59286.1]
GH177 (1): Cpin_0812 [ACU58310.1]
GH195 (1): Cpin_6786 [ACU64187.1]
GH195+CBM13 (1): Cpin_4856 [ACU62290.1]
GH195+CBM92 (2): Cpin_4164 / CpCBM92F [ACU61621.1]; Cpin_4507 / CpCBM92G [ACU61949.1]
GHnc (2): Cpin_6293 [ACU63698.1]; Cpin_5898 [ACU63316.1]
GT1 (5): Cpin_1445 [ACU58942.1]; Cpin_1446 [ACU58943.1]; Cpin_3570 [ACU61033.1]; Cpin_2174 (fragment) [ACU59666.1]; 644967800 [ACU63080.1]
GT2 (19): Cpin_1040 [ACU58538.1]; Cpin_1872 [ACU59368.1]; Cpin_2253 [ACU59744.1]; Cpin_2254 [ACU59745.1]; Cpin_2339 [ACU59830.1]; Cpin_3708 [ACU61170.1]; Cpin_3709 [ACU61171.1]; Cpin_5040 [ACU62473.1]; Cpin_5187 [ACU62618.1]; Cpin_7281 [ACU64680.1]; Cpin_6508 [ACU63912.1]; Cpin_5657 [ACU63081.1]; Cpin_4705 [ACU62142.1]; Cpin_4703 [ACU62140.1]; Cpin_4699 [ACU62136.1]; Cpin_3117 [ACU60585.1]; Cpin_1085 [ACU58583.1]; Cpin_1120 [ACU58618.1]; Cpin_2246 [ACU59737.1]
GT2+GH26 (1): Cpin_3128 [ACU60596.1]
GT4 (26): Cpin_0510 [ACU58008.1]; Cpin_1083 [ACU58581.1]; Cpin_1189 [ACU58687.1]; Cpin_2280 [ACU59771.1]; Cpin_2367 [ACU59858.1]; Cpin_2368 [ACU59859.1]; Cpin_2371 [ACU59862.1]; Cpin_2375 [ACU59866.1]; Cpin_3116 [ACU60584.1]; Cpin_3711 [ACU61173.1]; Cpin_3969 [ACU61431.1]; Cpin_4749 [ACU62184.1]; Cpin_4756 [ACU62191.1]; Cpin_5604 [ACU63030.1]; Cpin_5959 [ACU63377.1]; Cpin_5602 [ACU63028.1]; Cpin_5046 [ACU62479.1]; Cpin_5045 [ACU62478.1]; Cpin_4754 [ACU62189.1]; Cpin_4707 [ACU62144.1]; Cpin_2372 [ACU59863.1]; Cpin_2277 [ACU59768.1]; Cpin_0509 [ACU58007.1]; Cpin_1043 [ACU58541.1]; Cpin_1087 [ACU58585.1]; Cpin_1089 [ACU58587.1]
GT5 (2): Cpin_4723 [ACU62160.1]; Cpin_3690 (fragment) [ACU61152.1]
GT8 (1): Cpin_3270 [ACU60737.1]
GT9 (3): Cpin_1722 [ACU59218.1]; Cpin_5042 [ACU62475.1]; Cpin_5041 [ACU62474.1]
GT19 (1): Cpin_7057 [ACU64458.1]
GT20 (1): Cpin_4022 [ACU61483.1]
GT28 (1): Cpin_6978 [ACU64379.1]
GT30 (1): Cpin_1515 [ACU59012.1]
GT51 (3): Cpin_0164 [ACU57665.1]; Cpin_0718 [ACU58216.1]; Cpin_6609 [ACU64013.1]
GT81 (1): Cpin_0395 [ACU57894.1]
GT119 (2): Cpin_0190 [ACU57691.1]; Cpin_6977 [ACU64378.1]
GT122 (1): Cpin_1084 [ACU58582.1]
GTnc (6): Cpin_3705 [ACU61167.1]; Cpin_6919 [ACU64320.1]; Cpin_5185 [ACU62616.1]; Cpin_3881 [ACU61343.1]; Cpin_3716 [ACU61178.1]; Cpin_2282 [ACU59773.1]
PL1 (1): Cpin_1802 [ACU59298.1]
PL3 (1): Cpin_0715 [ACU58213.1]
PL9 (2): Cpin_4180 [ACU61637.1]; Cpin_3548 [ACU61012.1]
PL9+CBM35 (1): Cpin_0079 [ACU57585.1]
PL33 (2): 644968008 [ACU63288.1]; Cpin_4527 [ACU61969.1]
PL36 (1): Cpin_0333 [ACU57832.1]
PL37 (1): Cpin_3454 [ACU60921.1]
PL38 (2): Cpin_4528 [ACU61970.1]; Cpin_0086 [ACU57592.1]
CE4 (2): Cpin_0244 [ACU57744.1]; Cpin_1868 [ACU59364.1]
CE8 (1): Cpin_1812 [ACU59308.1]
CE9 (1): Cpin_1025 [ACU58523.1]
CE11 (1): Cpin_1279 [ACU58777.1]
CE12+GH28 (1): Cpin_5506 [ACU62935.1]
CE14 (1): Cpin_3083 [ACU60552.1]
CE19 (1): Cpin_2735 [ACU60214.1]
CE20 (3): Cpin_1583 [ACU59079.1]; Cpin_4857 [ACU62291.1]; Cpin_4847 [ACU62281.1]
CEnc+CBM13 (1): Cpin_4855 [ACU62289.1]
CBM6+CBM6 (2): Cpin_5117 [ACU62549.1]; Cpin_1779 [ACU59275.1]
CBM6+CBM92 (1): Cpin_3753 / CpCBM92D [ACU61215.1]
CBM13 (5): Cpin_4332 [ACU61780.1]; Cpin_5674 [ACU63097.1]; Cpin_4828 [ACU62262.1]; Cpin_2448 [ACU59936.1]; Cpin_2125 [ACU59618.1]
CBM32+CBM32 (1): Cpin_5094 [ACU62526.1]
CBM48+GH13 (3): Cpin_2576 [ACU60059.1]; Cpin_3094 [ACU60563.1]; Cpin_2574 [ACU60057.1]
CBM62 (1): 644964648 [ACU59950.1]
CBM66 (1): 644965148 [ACU60445.1]
CBM67+GH78 (1): Cpin_6026 [ACU63440.1]
CBM67+GH78+CBM13 (1): Cpin_5663 [ACU63086.1]
CBM108 (1): Cpin_2806 [ACU60285.1]